Organism: Halomicronema hongdechloris C2206. Proteins placed by automatic annotation (unreviewed entries).

Sub-pathway: acetyl-CoA from acetate
Step 1 of 2: acetate kinase (EC 2.7.2.1). Genes: ackA (XM38_020650, A0A1Z3HLF3)
  acetate + ATP = acetyl phosphate + ADP [RHEA:11352]

Pathway: acetyl-CoA biosynthesis (metabolic intermediate biosynthesis) in Halomicronema hongdechloris C2206.
